MapMan bin: RNA processing > RNA surveillance > mRNA deadenylation-dependent decay > mRNA decapping complex > regulatory component DCP5
Species: Fragaria vesca
Database: MapMan bin assignment (PLAZA 5.0)
Identifier: 16.4.2.2.3
Parent bin: RNA processing > RNA surveillance > mRNA deadenylation-dependent decay > mRNA decapping complex

Genes assigned to this bin (1):
- FvH4_4g28240
